# D-Amino acid metabolism - Gordonia terrae
KEGG pathway gta00470
Organism: Gordonia terrae (Prokaryotes > Bacteria > Actinomycetota > Gordonia)
Projected from a reference pathway through KEGG orthologs, so not all of it need apply to this organism.
Class: Metabolism > Metabolism of other amino acids

## Reactions
* 2,5-Dioxopentanoate => 2-Oxoglutarate. 2,5-Dioxopentanoate + NADP+ + H2O <=> 2-Oxoglutarate + NADPH + H+ (R00264, EC 1.2.1.26). Catalysed by 2,5-dioxopentanoate dehydrogenase: BCM27_14955.
* L-Alanine <=> D-Alanine (R00401, EC 5.1.1.1). Catalysed by alanine racemase: BCM27_08900.
* D-Alanine => D-Alanyl-D-alanine. ATP + 2 D-Alanine <=> ADP + Orthophosphate + D-Alanyl-D-alanine (R01150, EC 6.3.2.4). Catalysed by D-alanine-D-alanine ligase: BCM27_02190.
* D-Glutamine => D-Glutamate. D-Glutamine + H2O <=> D-Glutamate + Ammonia (R01579, EC 3.5.1.2). Catalysed by glutaminase: BCM27_06150, BCM27_10105; phosphoribosylformylglycinamidine synthase subunit PurQ / glutaminase: BCM27_04170.
* D-Glutamate => UDP-N-acetylmuramoyl-L-alanyl-D-glutamate. ATP + UDP-N-acetylmuramoyl-L-alanine + D-Glutamate <=> ADP + Orthophosphate + UDP-N-acetylmuramoyl-L-alanyl-D-glutamate (R02783, EC 6.3.2.9). Catalysed by UDP-N-acetylmuramoylalanine--D-glutamate ligase: BCM27_15460.
* N-Acetyl-D-glutamate <=> N-Acetyl-L-glutamate (R13097, EC 5.1.1.25). Catalysed by L-Ala-D/L-Glu epimerase / N-acetyl-D-glutamate racemase: BCM27_21580.
* L-Glutamate <=> D-Glutamate (R00260, EC 5.1.1.3). Catalysed by glutamate racemase: BCM27_10215.
* LL-2,6-Diaminoheptanedioate <=> meso-2,6-Diaminoheptanedioate (R02735, EC 5.1.1.7). Catalysed by diaminopimelate epimerase: BCM27_11420.
* meso-2,6-Diaminoheptanedioate => L-Lysine. meso-2,6-Diaminoheptanedioate <=> L-Lysine + CO2 (R00451, EC 4.1.1.20). Catalysed by diaminopimelate decarboxylase: BCM27_09925.
